A KEGG organism pathway
Organism: Devosia salina (Prokaryotes > Bacteria > Alphaproteobacteria > Devosia)
Genes are placed on KEGG's reference pathway by orthology. The organism may not use every step.

Reaction sequence 1 (genes listed for only part of it)
1) Pyruvate => (R)-2-Methylmalate. Reaction R07399. No gene is listed for this step.
2) (R)-2-Methylmalate <=> 2-Methylmaleate. (R)-2-Methylmalate <=> 2-Methylmaleate + H2O (R03896, EC 4.2.1.35). Catalysed by 3-isopropylmalate/(R)-2-methylmalate dehydratase large subunit: leuC (K1X15_19945); 3-isopropylmalate/(R)-2-methylmalate dehydratase small subunit: leuD (K1X15_19560).
3) 2-Methylmaleate <=> D-erythro-3-Methylmalate. 2-Methylmaleate + H2O <=> D-erythro-3-Methylmalate (R03898, EC 4.2.1.35). Catalysed by 3-isopropylmalate/(R)-2-methylmalate dehydratase large subunit: leuC; 3-isopropylmalate/(R)-2-methylmalate dehydratase small subunit: leuD.
4) D-erythro-3-Methylmalate <=> 2-Oxobutanoate. 2-Oxobutanoate + CO2 + NADH + H+ <=> D-erythro-3-Methylmalate + NAD+ (R00994, EC 1.1.1.85). Catalysed by 3-isopropylmalate dehydrogenase: leuB (K1X15_19595).

Further reactions
Pyruvate => (S)-2-Acetolactate. (S)-2-Acetolactate + CO2 <=> 2 Pyruvate (R00226, EC 2.2.1.6). Catalysed by acetolactate synthase I/II/III large subunit: K1X15_11975, K1X15_12635; acetolactate synthase I/III small subunit: ilvN (K1X15_11970).
Itaconate <=> Itaconyl-CoA. ATP + Itaconate + CoA <=> ADP + Orthophosphate + Itaconyl-CoA (R02404, EC 6.2.1.5). Catalysed by succinyl-CoA synthetase alpha subunit: sucD (K1X15_15115); succinyl-CoA synthetase beta subunit: sucC (K1X15_15125).

The pathway described above: C5-Branched dibasic acid metabolism - Devosia salina
KEGG pathway dsal00660
Class: Metabolism > Carbohydrate metabolism
